Retinol metabolism in Mesorhizobium opportunistum (strain LMG 24607 / HAMBI 3007 / WSM2075)
Subsystem of Path2Models BMID000000141278, a genome-scale metabolic model of Mesorhizobium opportunistum (strain LMG 24607 / HAMBI 3007 / WSM2075). It holds 3 reactions and 3 genes.
The model assigns no subsystems; reactions are grouped by the KEGG pathway of their KEGG reaction, so a group may be only a fragment of its pathway. Arrows are two-way because the pipeline did not curate directions.

- H(+) + NADH(2-) + retinal <-> all-trans-retinol + NAD(+) in the intracellular. retinol:NAD+ oxidoreductase (EC 1.1.1.1, 1.1.1.105), encoded by Mesop_4083.
- H(+) + retinal + NADPH <-> all-trans-retinol + NADP(+) in the intracellular. retinol: NADP+ oxidoreductase (EC 1.1.1.-, 1.1.1.105, 1.1.1.300), encoded by Mesop_4083.
- H2O + all-trans-retinyl palmitate <-> H(+) + palmitate + all-trans-retinol in the intracellular. retinyl-palmitate palmitohydrolase (EC 3.1.1.-, 3.1.1.1, 3.1.1.13, 3.1.1.21, 3.1.1.3, 3.1.1.64), encoded by MetaCyc_GH56_1476_MONOMER or MetaCyc_GH56_1574_MONOMER.

Genes: Mesop_4083, MetaCyc_GH56_1476_MONOMER, MetaCyc_GH56_1574_MONOMER